One subsystem of ecMitoYeast (mitoYeast-GEM), a genome-scale metabolic model of Saccharomyces cerevisiae S288C: 6 reactions and 5 genes.

1. glutamate dehydrogenase (NAD) (No1)
   H2O + L-glutamate + NAD + 1.1574e-05 holo_prot_P33327 -> 2-oxoglutarate + ammonium + H+ + NADH  (cytoplasm)
   Genes: GDH2 [YDL215C]

2. glutamate dehydrogenase (NADP) (arm)
   2-oxoglutarate + ammonium + H+ + NADPH -> pmet_r_0471  (cytoplasm)
   Genes: GDH3 [YAL062W] or GDH1 [YOR375C]

3. glutamate dehydrogenase (NADP) (No1)
   5.2087e-06 holo_prot_P39708 + pmet_r_0471 -> H2O + L-glutamate + NADP(+)  (cytoplasm)
   Genes: GDH3 [YAL062W]

4. glutamine synthetase (No1)
   ammonium + ATP + L-glutamate + 5.2709e-06 holo_prot_P32288 -> ADP + H+ + L-glutamine + phosphate  (cytoplasm)
   Genes: GLN1 [YPR035W]

5. glutamate synthase (NADH2) (No1)
   2-oxoglutarate + H+ + L-glutamine + NADH + 3.9683e-06 holo_prot_Q12680 -> 2 L-glutamate + NAD  (cytoplasm)
   Genes: GLT1 [YDL171C]

6. glutamate dehydrogenase (NADP) (No2)
   5.2087e-06 holo_prot_P07262 + pmet_r_0471 -> H2O + L-glutamate + NADP(+)  (cytoplasm)
   Genes: GDH1 [YOR375C]

Subsystem: Nitrogen metabolism